Organism: Callithrix jacchus

Ligands in cell-cell communication lists:
1. ADGRG1: listed by ConnectomeDB2025; inferred from the human pair; PMID 16757564

Receptor: TGM2